# Ubash3a
Organism: Rattus norvegicus (translated from human by orthology)
Identifier: A0A8I6AZI9

Regulation collected from pathway and interaction resources:
1. Foxp3 regulates transcription of Ubash3a [HTRIdb; PMID 20554955]
2. Binding partners, no direction known: Cblb [HINT, HuRI; PMID 31659016]; Dazap2 [HuRI, IntAct; PMID 21516116, 25416956]; Dnm1 [BioGRID, DOMINO; PMID 17382318]; Fgfr1op2 [HINT, HuRI; PMID 35914814]; Gfap [HINT, HuRI; PMID 35914814]; Spry2 [HuRI, IntAct; PMID 21516116, 25416956]; Ubc [HINT, SPIKE; PMID 15159412, 16429130, 17599067, 28607106]